MapMan bin: Protein biosynthesis > organelle machinery > peptide deformylation
Species: Capsicum annuum
Database: MapMan bin assignment (PLAZA 5.0)
Identifier: 17.7.6
Parent bin: Protein biosynthesis > organelle machinery
Child terms with annotated genes: Protein biosynthesis > organelle machinery > peptide deformylation > formylmethionine deformylase (PDF) (2)

Protein biosynthesis > organelle machinery > peptide deformylation > formylmethionine deformylase (PDF) (2):
CAN.G206.14, CAN.G1158.5
